Organism: Drosophila melanogaster
Category: Metabolite Pathway / Metabolic

## Description
Nicotinate/nicotinic acid/niacin is a form of vitamin B3 that is primarily obtained through whole and processed, as well as fortified foods. Another form of vitamin B3 is nicotinamide/niacinamide, which is also obtained in trace amounts from dietary sources. Nicotinamide is critically important in the structure of NAD(H) and NADP(H), which are both used as coenzymes in oxidation-reduction reactions such as the citric acid cycle and the electron transport chain. Nicotinic acid from dietary sources can be converted to and from nicotinate beta-D-ribonucleotide by nicotinate phosphoribosyltransferase. This compound may then be converted to nicotinate D-ribonucleoside by 5'-nucleotidase after the addition of a water molecule. Nicotinate D-ribonucleoside can then be converted to and from nicotinic acid by a purine-nucleoside phosphorylase. Nicotinate beta-D-ribonucleotide can also be converted to and from nicotinic acid adenine dinucleotide by nicotinamide-nucleotide adenylyltransferase. Following that reaction, it can be further converted to nicotinamide adenine dinucleotide (NAD) by a probable glutamine-dependent NAD synthetase. If the starting compound is instead nicotinamide, it undergoes reactions using the same three enzymes as nicotinic acid. Firstly, purine nucleoside phosphorylase catalyzes its conversion to nicotinamide riboside, following which a 5'-nucleotidase converts it to nicotinamide ribotide. Finally, nicotinamide-nucleotide adenylyltransferase takes nicotinamide ribotide and forms NAD. Finally, within the nucleus of the cell, NAD kinase takes a phosphate from ATP and forms NADP from NAD. This is then used in many reactions in the body.

## Reactions and transport
1. NAD + Adenosine triphosphate => NADP + Adenosine diphosphate; enzyme: Uncharacterized protein, isoform F (Nadk1b); EC 2.7.1.23; in Nucleus
2. Phosphate + nicotinate β-D-ribonucleotide + Adenosine diphosphate + Pyrophosphate <=> Nicotinic acid + Adenosine triphosphate + Phosphoribosyl pyrophosphate + Hydrogen Ion + Water; enzyme: Nicotinate phosphoribosyltransferase (Naprt); EC 6.3.4.21; in Cytosol
3. Water + NAD <=> Nicotinamide ribotide + Adenosine monophosphate; enzyme: Nicotinamide-nucleotide adenylyltransferase (Nmnat); EC 2.7.7.1,2.7.7.18
4. Water + Nicotinamide ribotide => Nicotinamide riboside + Phosphate; enzyme: Uncharacterized protein, isoform C (CG11883); EC 3.-.-.-
5. Water + Nicotinamide riboside <=> Niacinamide + D-Ribose; enzyme: Uncharacterized protein, isoform G (CG16758); EC 2.4.2.1
6. nicotinate β-D-ribonucleotide + Adenosine triphosphate <=> Nicotinic acid adenine dinucleotide + Pyrophosphate; enzyme: Nicotinamide-nucleotide adenylyltransferase (Nmnat)
7. Nicotinic acid adenine dinucleotide + Water + L-Glutamine + Adenosine triphosphate => L-Glutamic acid + Adenosine monophosphate + NAD + Pyrophosphate; enzyme: Probable glutamine-dependent NAD(+) synthetase (CG9940); EC 6.3.5.1
8. Water + nicotinate β-D-ribonucleotide => Phosphate + Nicotinate D-ribonucleoside; enzyme: Uncharacterized protein, isoform C (CG11883)
9. Phosphate + Nicotinate D-ribonucleoside <=> Nicotinic acid + Ribose 1-phosphate + Hydrogen Ion; enzyme: Uncharacterized protein, isoform G (CG16758)

## Linked pathways
Mitochondrial Electron Transport Chain (SMP0087413) via NADP; Dietary sources via Nicotinic acid

## Proteins
Uncharacterized protein, isoform C (CG11883, A8DY95); Nicotinate phosphoribosyltransferase (Naprt, Q9VQX4); Uncharacterized protein, isoform G (CG16758, M9ND26); Uncharacterized protein, isoform F (Nadk1b, A8DYC9); Nicotinamide-nucleotide adenylyltransferase (Nmnat, Q8T405); Probable glutamine-dependent NAD(+) synthetase (CG9940, Q8IH17)

## Metabolites
Adenosine diphosphate; Adenosine monophosphate; Adenosine triphosphate; D-Ribose; Hydrogen Ion; L-Glutamic acid; L-Glutamine; NAD; NADP; Niacinamide; Nicotinamide riboside; Nicotinamide ribotide; Nicotinate D-ribonucleoside; Nicotinic acid; Nicotinic acid adenine dinucleotide; Phosphate; Phosphoribosyl pyrophosphate; Pyrophosphate; Ribose 1-phosphate; Water; nicotinate β-D-ribonucleotide

## References
PMID 13475371, PMID 16894175, PMID 11514508, PMID 16321959, PMID 21953451, PMID 5835946, PMID 10731132, PMID 12537568, PMID 12537572

Pathway: Nicotinate and Nicotinamide Metabolism (SMP0121074, PW122343)